MapMan bin: Protein homeostasis > proteolysis > metallopeptidase activities > M8-class metalloprotease (Leishmanolysin)
Species: Arabidopsis thaliana
Database: MapMan bin assignment (MapMan store resource 532)
Identifier: 19.4.5.2
Parent bin: Protein homeostasis > proteolysis > metallopeptidase activities

Genes assigned to this bin (1):
- AT5G42620 (metalloendopeptidase / zinc ion binding protein)
